A KEGG organism pathway
Organism: Apis laboriosa (Himalayan honeybee) (Eukaryotes > Animals > Insects > Hymenoptera)
Projected from a reference pathway through KEGG orthologs, so not all of it need apply to this organism.

[Interactions and regulation (reference wiring, genes placed by orthology)]
ds binds ft.
ft indirectly inhibits dachs.
ft activates 122719176 [EX].
dachs inhibits wts.
wts inhibits yki by phosphorylation.
122719176 [EX] binds Mer.
122719176 [EX] activates hpo.
Mer binds kibra.
Mer activates 122715133 [SAV1].
kibra activates 122715133 [SAV1].
hpo activates wts and mats by phosphorylation.
ed binds ed.
ed binds Arp1.
Arp1 indirectly inhibits wts.
122710698 [CSNK1E] activates ft by phosphorylation.
lft activates ft.
l(2)gl inhibits aPKC.
aPKC indirectly activates Rassf.
Rassf inhibits hpo.
egr activates wgn.
wgn indirectly activates bsk.
bsk indirectly inhibits wts.
122711069 [RERE] binds ft.
app indirectly activates dachs.
The complex of yki + scalloped induces expression of CycE, Myc, 122719176 [EX], kibra, crb, dally, wg and vn.
crb binds crb.
crb activates 122719176 [EX].
jub inhibits 122715133 [SAV1] and wts.
l(2)gl indirectly inhibits yki.
The complex of hth + yki induces expression of Myc.

[Genes]
lft (122713494): protein limb expression 1 homolog [K16673]
ds (122719797): protein dachsous isoform X1 [K16507]
ft (122720787): cadherin-related tumor suppressor [K16669]
122710698: casein kinase I-like isoform X1 [K08960; EC 2.7.11.1]
122711069: arginine-glutamic acid dipeptide repeats protein isoform X1 [K05628]
app (122717749): palmitoyltransferase ZDHHC18-A isoform X1 [K16675; EC 2.3.1.225]
Zyx (122711093): thyroid receptor-interacting protein 6 isoform X1 [K16676]
dachs (122712029): unconventional myosin-IXb isoform X1 [K16677]
l(2)gl (122710587): lethal(2) giant larvae protein homolog 1 isoform X1 [K06094]
aPKC (122711705): atypical protein kinase C isoform X1 [K06069; EC 2.7.11.13]
Rassf (122719892): ras association domain-containing protein 2 [K09851]
mts (122718929): serine/threonine-protein phosphatase 2A catalytic subunit alpha isoform [K04382; EC 3.1.3.16]
Pp2A-29B (122714835): serine/threonine-protein phosphatase 2A 65 kDa regulatory subunit A alpha isoform isoform X1 [K03456]
tws (122712842): protein phosphatase PP2A 55 kDa regulatory subunit isoform X1 [K04354]
egr (122717941): protein eiger isoform X1 [K16678]
wgn (122714483): tumor necrosis factor receptor superfamily member wengen [K16679]
bsk (122716347): stress-activated protein kinase JNK isoform X1 [K04440; EC 2.7.11.24]
ed (122719706): Down syndrome cell adhesion molecule homolog isoform X1 [K16680]
Arp1 (122716691): actin-5C [K05692]
crb (122719192): protein crumbs isoform X1 [K16681]
122716171: partitioning defective 3 homolog [K04237]
par-6 (122718809): partitioning defective protein 6 [K06093]
122718318: uncharacterized protein LOC122718318 isoform X1 [K06091]
jub (122716147): LIM domain-containing protein jub [K16682]
scrib (122710855): protein lap4 isoform X1 [K16175]
dlg1 (122713572): disks large 1 tumor suppressor protein isoform X1 [K12076]
Dlg5 (122714209): disks large homolog 5-like isoform X1 [K24050]
122719176: protein expanded-like isoform X1 [K16683]
Mer (122711564): merlin isoform X1 [K16684]
kibra (122712485): protein kibra [K16685]
hpo (122711998): serine/threonine-protein kinase 3 isoform X1 [K04412]
122715133: scaffold protein salvador-like isoform X1 [K16686]
wts (122719976): serine/threonine-protein kinase Warts [K08791; EC 2.7.11.1]
mats (122711425): MOB kinase activator-like 1 [K06685]
yki (122712005): transcriptional coactivator YAP1 [K16687]
14-3-3zeta (122711952): 14-3-3 protein zeta isoform X1 [K16197]
14-3-3epsilon (122710924): 14-3-3 protein epsilon [K06630]
Mad (122719927): protein mothers against dpp [K04676]
scalloped (122713346): transcriptional enhancer factor TEF-1 isoform X1 [K09448]
hth (122715137): homeobox protein homothorax isoform X1 [K16672]
CycE (122713177): G1/S-specific cyclin-E1 [K06626]
Myc (122719662): uncharacterized protein LOC122719662 isoform X1 [K04377]
dally (122715360): division abnormally delayed protein isoform X1 [K02306]
wg (122718343): protein Wnt-1 [K03209]
vn (122711934): uncharacterized protein LOC122711934 isoform X1 [K16690]

Name of this pathway: Hippo signaling pathway - fly - Apis laboriosa (Himalayan honeybee)
KEGG pathway alab04391
Class: Environmental Information Processing > Signal transduction
